Organism: Cardiobacterium hominis ATCC 15826. Proteins placed by automatic annotation (unreviewed entries).

Sub-pathway: IMP from 5-formamido-1-(5-phospho-D-ribosyl)imidazole-4-carboxamide
Step 1 of 1: IMP cyclohydrolase (EC 3.5.4.10); phosphoribosylaminoimidazolecarboxamide formyltransferase (EC 2.1.2.3). Genes: purH (HMPREF0198_2220, C8NCJ2)
  IMP + H2O = 5-formamido-1-(5-phospho-D-ribosyl)imidazole-4-carboxamide [RHEA:18445]
  (6R)-10-formyltetrahydrofolate + 5-amino-1-(5-phospho-beta-D-ribosyl)imidazole-4-carboxamide = 5-formamido-1-(5-phospho-D-ribosyl)imidazole-4-carboxamide + (6S)-5,6,7,8-tetrahydrofolate [RHEA:22192]

Sub-pathway: N(1)-(5-phospho-D-ribosyl)glycinamide from 5-phospho-alpha-D-ribose 1-diphosphate
Step 1 of 2: amidophosphoribosyltransferase (EC 2.4.2.14). Genes: purF (HMPREF0198_0204, C8N6S8)
  5-phospho-beta-D-ribosylamine + L-glutamate + diphosphate = 5-phospho-alpha-D-ribose 1-diphosphate + L-glutamine + H2O [RHEA:14905]
Step 2 of 2: phosphoribosylamine--glycine ligase (EC 6.3.4.13). Genes: purD (HMPREF0198_0153, C8N6M7)
  5-phospho-beta-D-ribosylamine + glycine + ATP = N(1)-(5-phospho-beta-D-ribosyl)glycinamide + ADP + phosphate + H(+) [RHEA:17453]

Sub-pathway: N(2)-formyl-N(1)-(5-phospho-D-ribosyl)glycinamide from N(1)-(5-phospho-D-ribosyl)glycinamide (10-formyl THF route)
Step 1 of 1: phosphoribosylglycinamide formyltransferase 1 (EC 2.1.2.2). Genes: purN (HMPREF0198_0154, C8N6M8)
  N(1)-(5-phospho-beta-D-ribosyl)glycinamide + (6R)-10-formyltetrahydrofolate = N(2)-formyl-N(1)-(5-phospho-beta-D-ribosyl)glycinamide + (6S)-5,6,7,8-tetrahydrofolate + H(+) [RHEA:15053]

Sub-pathway: 5-amino-1-(5-phospho-D-ribosyl)imidazole from N(2)-formyl-N(1)-(5-phospho-D-ribosyl)glycinamide
Step 2 of 2: phosphoribosylformylglycinamidine cyclo-ligase (EC 6.3.3.1). Genes: purM (HMPREF0198_0491, C8N7L4)
  2-formamido-N(1)-(5-O-phospho-beta-D-ribosyl)acetamidine + ATP = 5-amino-1-(5-phospho-beta-D-ribosyl)imidazole + ADP + phosphate + H(+) [RHEA:23032]

Sub-pathway: 5-amino-1-(5-phospho-D-ribosyl)imidazole-4-carboxylate from 5-amino-1-(5-phospho-D-ribosyl)imidazole (N5-CAIR route)
Step 1 of 2: 5-(carboxyamino)imidazole ribonucleotide synthase (EC 6.3.4.18). Genes: purK (HMPREF0198_1711, C8NB33)
  5-amino-1-(5-phospho-beta-D-ribosyl)imidazole + hydrogencarbonate + ATP = 5-carboxyamino-1-(5-phospho-D-ribosyl)imidazole + ADP + phosphate + 2 H(+) [RHEA:19317]
Step 2 of 2: 5-(carboxyamino)imidazole ribonucleotide mutase (EC 5.4.99.18). Genes: purE (HMPREF0198_1712, C8NB34)
  5-carboxyamino-1-(5-phospho-D-ribosyl)imidazole + H(+) = 5-amino-1-(5-phospho-D-ribosyl)imidazole-4-carboxylate [RHEA:13193]

Sub-pathway: 5-amino-1-(5-phospho-D-ribosyl)imidazole-4-carboxamide from 5-amino-1-(5-phospho-D-ribosyl)imidazole-4-carboxylate
Step 1 of 2: phosphoribosylaminoimidazolesuccinocarboxamide synthase (EC 6.3.2.6). Genes: purC (HMPREF0198_0490, C8N7L3)
  5-amino-1-(5-phospho-D-ribosyl)imidazole-4-carboxylate + L-aspartate + ATP = (2S)-2-[5-amino-1-(5-phospho-beta-D-ribosyl)imidazole-4-carboxamido]succinate + ADP + phosphate + 2 H(+) [RHEA:22628]
Step 2 of 2: adenylosuccinate lyase (EC 4.3.2.2). Genes: purB (HMPREF0198_0743, C8N8A2)
  (2S)-2-[5-amino-1-(5-phospho-beta-D-ribosyl)imidazole-4-carboxamido]succinate = 5-amino-1-(5-phospho-beta-D-ribosyl)imidazole-4-carboxamide + fumarate [RHEA:23920]
  N(6)-(1,2-dicarboxyethyl)-AMP = fumarate + AMP [RHEA:16853]

Pathway: IMP biosynthesis via de novo pathway (purine metabolism) in Cardiobacterium hominis ATCC 15826.
